# DNA replication - Rhodococcus opacus PD630
KEGG pathway roa03030
Organism: Rhodococcus opacus PD630 (Prokaryotes > Bacteria > Actinomycetota > Rhodococcus)
Genes are placed on KEGG's reference pathway by orthology. The organism may not use every step.
Class: Genetic Information Processing > Replication and repair

Genes:
* Pd630_LPD01029: putative ATP-dependent helicase dinG [K02342; EC 2.7.7.7]
* Pd630_LPD01623: DNA polymerase III polC-type [K02342; EC 2.7.7.7]
* Pd630_LPD05222: Uncharacterized protein [K02342; EC 2.7.7.7]
* Pd630_LPD05998: Tellurium resistance protein TerD [K02342; EC 2.7.7.7]
* Pd630_LPD11031: DNA polymerase III polC-type [K02342; EC 2.7.7.7]
* Pd630_LPD05163: DNA polymerase III subunit alpha [K02337; EC 2.7.7.7]
* Pd630_LPD00599: DNA polymerase III subunit gamma/tau [K02343; EC 2.7.7.7]
* Pd630_LPD00600: DNA polymerase III subunit gamma/tau [K02343; EC 2.7.7.7]
* Pd630_LPD00801: DNA polymerase III subunit gamma/tau [K02341; EC 2.7.7.7]
* Pd630_LPD05387: hypothetical protein [K02340; EC 2.7.7.7]
* Pd630_LPD00002: DNA polymerase III subunit beta [K02338; EC 2.7.7.7]
* Pd630_LPD07775: replicative DNA helicase [K02314; EC 5.6.2.3]
* Pd630_LPD05315: DNA primase [K02316; EC 2.7.7.101]
* Pd630_LPD05515: Single-stranded DNA-binding protein [K03111]
* Pd630_LPD07778: Single-stranded DNA-binding protein [K03111]
* Pd630_LPD06457: Ribonuclease H [K03469; EC 3.1.26.4]
* Pd630_LPD05279: Uncharacterized protein [K22316; EC 3.1.26.4, 3.1.3.73]
* Pd630_LPD03217: Ribonuclease HII [K03470; EC 3.1.26.4]
* Pd630_LPD05078: DNA polymerase I [K02335; EC 2.7.7.7]
* Pd630_LPD03134: DNA ligase [K01972; EC 6.5.1.2]
